# RNA biosynthesis > RNA polymerase II-dependent transcription > transcription co-activation > TFIId complex > component TAF7

Organism: Medicago truncatula
Source: MapMan bin assignment (PLAZA 5.0)

Genes assigned to this bin (1):
- Medtr3g083880

Identifier: 15.3.4.2.5
Parent bin: RNA biosynthesis > RNA polymerase II-dependent transcription > transcription co-activation > TFIId complex
